DNA replication in Thrips palmi

Class: Genetic information processing. Proteins placed by automatic annotation (unreviewed entries).

Member: ribonucleoside-diphosphate reductase (EC 1.17.4.1). Genes: LOC117653244 (A0A6P9AB38)
  a 2'-deoxyribonucleoside 5'-diphosphate + [thioredoxin]-disulfide + H2O = a ribonucleoside 5'-diphosphate + [thioredoxin]-dithiol [RHEA:23252]
